Organism: Bifidobacterium moukalabense DSM 27321. Proteins placed by automatic annotation (unreviewed entries).

Sub-pathway: UMP from uracil
Step 1 of 1: uracil phosphoribosyltransferase (EC 2.4.2.9). Genes: upp (BMOU_1479, W4N6J4)
  UMP + diphosphate = 5-phospho-alpha-D-ribose 1-diphosphate + uracil [RHEA:13017]

Pathway: UMP biosynthesis via salvage pathway (pyrimidine metabolism) in Bifidobacterium moukalabense DSM 27321.
